# Porphyrin metabolism - Anaeromyxobacter sp. Fw109-5
KEGG pathway afw00860
Organism: Anaeromyxobacter sp. Fw109-5 (Prokaryotes > Bacteria > Myxococcota > Anaeromyxobacter)
The steps and any description are KEGG's general ones. This genome's genes are matched to them by orthology.
Class: Metabolism > Metabolism of cofactors and vitamins

Heme biosynthesis, plants and bacteria, glutamate => heme (module M00121, complete in this genome)
(1) L-Glutamate => L-Glutamyl-tRNA(Glu). tRNA(Glu) + L-Glutamate + ATP <=> L-Glutamyl-tRNA(Glu) + Diphosphate + AMP (R05578, EC 6.1.1.17). Catalysed by glutamyl-tRNA synthetase: Anae109_0319, Anae109_1264.
(2) L-Glutamyl-tRNA(Glu) => (S)-4-Amino-5-oxopentanoate. L-Glutamyl-tRNA(Glu) + NADPH + H+ <=> (S)-4-Amino-5-oxopentanoate + tRNA(Glu) + NADP+ (R04109, EC 1.2.1.70). Catalysed by glutamyl-tRNA reductase: Anae109_1374, Anae109_1845.
(3) (S)-4-Amino-5-oxopentanoate => 5-Aminolevulinate. 5-Aminolevulinate <=> (S)-4-Amino-5-oxopentanoate (R02272, EC 5.4.3.8). Catalysed by glutamate-1-semialdehyde 2,1-aminomutase: Anae109_4491.
(4) 5-Aminolevulinate => Porphobilinogen. 2 5-Aminolevulinate <=> Porphobilinogen + 2 H2O (R00036, EC 4.2.1.24). Catalysed by porphobilinogen synthase: Anae109_1415.
(5) Porphobilinogen => Hydroxymethylbilane. 4 Porphobilinogen + H2O <=> Hydroxymethylbilane + 4 Ammonia (R00084, EC 2.5.1.61). Catalysed by hydroxymethylbilane synthase: Anae109_1375.
(6) Hydroxymethylbilane => Uroporphyrinogen III. Hydroxymethylbilane <=> Uroporphyrinogen III + H2O (R03165, EC 4.2.1.75). Catalysed by uroporphyrinogen-III synthase: Anae109_1376.
(7) Uroporphyrinogen III => Coproporphyrinogen III. Uroporphyrinogen III <=> Coproporphyrinogen III + 4 CO2 (R03197, EC 4.1.1.37). Catalysed by uroporphyrinogen decarboxylase: Anae109_1128.
(8) Coproporphyrinogen III => Protoporphyrinogen IX. Coproporphyrinogen III + Oxygen <=> Protoporphyrinogen IX + 2 CO2 + 2 H2O (R03220, EC 1.3.3.3). Catalysed by coproporphyrinogen III oxidase: Anae109_1703. Alternatively: Coproporphyrinogen III + 2 S-Adenosyl-L-methionine <=> Protoporphyrinogen IX + 2 CO2 + 2 L-Methionine + 2 5'-Deoxyadenosine (R06895, EC 1.3.98.3). Catalysed by oxygen-independent coproporphyrinogen III oxidase: Anae109_1129.
(9) Protoporphyrinogen IX => Protoporphyrin. Protoporphyrinogen IX + 3 Oxygen <=> Protoporphyrin + 3 Hydrogen peroxide (R03222, EC 1.3.3.4). Catalysed by protoporphyrinogen/coproporphyrinogen III oxidase: Anae109_0629.
(10) Protoporphyrin => Heme. Protoporphyrin + Fe2+ <=> Heme + 2 H+ (R00310, EC 4.98.1.1). Catalysed by protoporphyrin/coproporphyrin ferrochelatase: Anae109_1130.

Siroheme biosynthesis, glutamyl-tRNA => siroheme (module M00846, complete in this genome)
(1) L-Glutamyl-tRNA(Glu) => (S)-4-Amino-5-oxopentanoate. Reaction R04109 (Anae109_1374, Anae109_1845), as in step 2 of module M00121.
(2) (S)-4-Amino-5-oxopentanoate => 5-Aminolevulinate. Reaction R02272 (Anae109_4491), as in step 3 of module M00121.
(3) 5-Aminolevulinate => Porphobilinogen. Reaction R00036 (Anae109_1415), as in step 4 of module M00121.
(4) Porphobilinogen => Hydroxymethylbilane. Reaction R00084 (Anae109_1375), as in step 5 of module M00121.
(5) Hydroxymethylbilane => Uroporphyrinogen III. Reaction R03165 (Anae109_1376), as in step 6 of module M00121.
(6) Uroporphyrinogen III => Precorrin 2. 2 S-Adenosyl-L-methionine + Uroporphyrinogen III <=> 2 S-Adenosyl-L-homocysteine + Precorrin 2 (R03194, EC 2.1.1.107). Catalysed by uroporphyrin-III C-methyltransferase / precorrin-2 dehydrogenase / sirohydrochlorin ferrochelatase: Anae109_3603.
(7) Precorrin 2 => Sirohydrochlorin. Precorrin 2 + NAD+ <=> Sirohydrochlorin + NADH + H+ (R03947, EC 1.3.1.76). Catalysed by uroporphyrin-III C-methyltransferase / precorrin-2 dehydrogenase / sirohydrochlorin ferrochelatase: Anae109_3603.
(8) Sirohydrochlorin => Siroheme. Siroheme + 2 H+ <=> Fe2+ + Sirohydrochlorin (R02864, EC 4.99.1.4). Catalysed by uroporphyrin-III C-methyltransferase / precorrin-2 dehydrogenase / sirohydrochlorin ferrochelatase: Anae109_3603.

Heme biosynthesis, bacteria, glutamyl-tRNA => coproporphyrin III => heme (module M00926, partly present)
(1) L-Glutamyl-tRNA(Glu) => (S)-4-Amino-5-oxopentanoate. Reaction R04109 (Anae109_1374, Anae109_1845), as in step 2 of module M00121.
(2) (S)-4-Amino-5-oxopentanoate => 5-Aminolevulinate. Reaction R02272 (Anae109_4491), as in step 3 of module M00121.
(3) 5-Aminolevulinate => Porphobilinogen. Reaction R00036 (Anae109_1415), as in step 4 of module M00121.
(4) Porphobilinogen => Hydroxymethylbilane. Reaction R00084 (Anae109_1375), as in step 5 of module M00121.
(5) Hydroxymethylbilane => Uroporphyrinogen III. Reaction R03165 (Anae109_1376), as in step 6 of module M00121.
(6) Uroporphyrinogen III => Coproporphyrinogen III. Reaction R03197 (Anae109_1128), as in step 7 of module M00121.
(7) Coproporphyrinogen III => Coproporphyrin III. Coproporphyrinogen III + 3 Oxygen <=> Coproporphyrin III + 3 Hydrogen peroxide (R04178, EC 1.3.3.15). Catalysed by protoporphyrinogen/coproporphyrinogen III oxidase: Anae109_0629.
(8) Coproporphyrin III => Fe-coproporphyrin III. Fe-coproporphyrin III + 2 H+ <=> Coproporphyrin III + Fe2+ (R11329, EC 4.99.1.9). Catalysed by protoporphyrin/coproporphyrin ferrochelatase: Anae109_1130.
(9) Fe-coproporphyrin III => Heme. Reaction R11522. No gene is listed for this step.

Further reactions
* Cob(II)yrinate a,c diamide => Adenosyl cobyrinate a,c diamide. 2 ATP + 2 Cob(II)yrinate a,c diamide + [Reduced NADPH---hemoprotein reductase] <=> 2 Triphosphate + 2 Adenosyl cobyrinate a,c diamide + [Oxidized NADPH---hemoprotein reductase] (R12184, EC 2.5.1.17). Catalysed by cob(I)alamin adenosyltransferase: Anae109_3587.
* Cob(I)yrinate a,c diamide => Adenosyl cobyrinate a,c diamide. Cob(I)yrinate a,c diamide + ATP <=> Adenosyl cobyrinate a,c diamide + Triphosphate (R05220, EC 2.5.1.17). Catalysed by cob(I)alamin adenosyltransferase: Anae109_3587.
* Uroporphyrinogen I => Coproporphyrinogen I. Uroporphyrinogen I <=> Coproporphyrinogen I + 4 CO2 (R04972, EC 4.1.1.37). Catalysed by uroporphyrinogen decarboxylase: Anae109_1128.
* Fe2+ => Fe3+. Oxygen + 4 Fe2+ + 4 H+ <=> 4 Fe3+ + 2 H2O (R00078, EC 1.16.3.1). Catalysed by bacterioferritin: Anae109_2242, Anae109_4073.
* Heme => Heme O. Heme + H2O + trans,trans-Farnesyl diphosphate <=> Heme O + Diphosphate (R07411, EC 2.5.1.141). Catalysed by heme o synthase: Anae109_0946.
* Heme O => Heme A. Heme O + H2O + 2 Acceptor <=> Heme A + 2 Reduced acceptor (R07412, EC 1.17.99.9). Catalysed by heme a synthase: Anae109_0545.
* Heme => Biliverdin-IX-delta + Fe2+. Heme + 3 Reduced acceptor + 3 Oxygen <=> Biliverdin-IX-delta + CO + Fe2+ + 3 Acceptor + 3 H2O (R11816, EC 1.14.99.58). Catalysed by heme oxygenase (biliverdin-IX-beta and delta-forming): Anae109_0916.
* Heme => Biliverdin-IX-beta + Fe2+. Heme + 3 Reduced acceptor + 3 Oxygen <=> Biliverdin-IX-beta + CO + Fe2+ + 3 Acceptor + 3 H2O (R11817, EC 1.14.99.58). Catalysed by heme oxygenase (biliverdin-IX-beta and delta-forming): Anae109_0916.
* Cob(I)alamin => Cobamide coenzyme. ATP + Cob(I)alamin <=> Triphosphate + Cobamide coenzyme (R01492, EC 2.5.1.17). Catalysed by cob(I)alamin adenosyltransferase: Anae109_3587.
* Cobinamide => Adenosyl cobinamide. ATP + Cobinamide <=> Triphosphate + Adenosyl cobinamide (R07268, EC 2.5.1.17). Catalysed by cob(I)alamin adenosyltransferase: Anae109_3587.

Modules complete in this genome
* Heme biosynthesis, plants and bacteria, glutamate => heme (M00121)
* Siroheme biosynthesis, glutamyl-tRNA => siroheme (M00846)
